# Phytohormone action

Organism: Durio zibethinus
Source: MapMan bin assignment (PLAZA 5.0)

Phytohormone action > abscisic acid (86):
- Duzib213G0928
- Duzib170G0696
- Duzib128G1831
- Duzib248G1280
- Duzib093G1116
- Duzib133G1278
- Duzib268G1234
- Duzib150G1443
- Duzib192G0465
- Duzib268G1356
- Duzib170G0012
- Duzib205G1970
- Duzib106G1062
- Duzib114G0745
- Duzib150G1491
- Duzib128G1855
- Duzib150G0173
- Duzib205G0284
- Duzib052G0379
- Duzib133G0419
- Duzib192G0930
- Duzib150G0808
- Duzib168G1502
- Duzib168G0289
- Duzib205G2034
- Duzib114G0877
- Duzib150G0195
- Duzib084G0190
- Duzib251G0328
- Duzib168G0263
- Duzib128G0418
- Duzib106G1967
- Duzib187G0282
- Duzib133G1134
- Duzib084G0751
- Duzib068G0061
- Duzib168G0053
- Duzib150G1182
- Duzib106G0085
- Duzib114G0911
- Duzib132G0160
- Duzib268G1554
- Duzib106G1351
- Duzib248G1049
- Duzib168G2048
- Duzib235G0278
- Duzib170G0687
- Duzib068G1364
- Duzib235G0823
- Duzib106G2059
- Duzib093G0142
- Duzib114G0779
- Duzib212G0848
- Duzib150G1135
- Duzib128G0066
- Duzib168G0920
- Duzib068G0151
- Duzib168G2241
- Duzib205G0675
- Duzib211G0048
- Duzib147G1525
- Duzib235G0457
- Duzib116G0587
- Duzib187G0827
- Duzib187G1903
- Duzib187G0308
- Duzib168G2056
- Duzib168G2378
- Duzib268G0173
- Duzib052G0289
- Duzib068G0536
- Duzib268G1426
- Duzib132G0196
- Duzib160G0790
- Duzib205G1436
- Duzib084G0638
- Duzib093G1825
- Duzib150G0697
- Duzib251G0190
- Duzib133G1199
- Duzib248G1151
- Duzib168G1448
- Duzib205G0946
- Duzib213G0844
- Duzib235G0551
- Duzib192G0340

Phytohormone action > signalling peptides (289):
Duzib041G0156, Duzib041G0175, Duzib041G0300, Duzib041G0350, Duzib041G0559, Duzib041G0707, Duzib041G0741, Duzib041G0778, Duzib041G0787, Duzib052G0325, Duzib052G0337, Duzib052G0478, Duzib052G0588, Duzib052G0676, Duzib052G1090, Duzib052G1131, Duzib052G1138, Duzib052G1221, Duzib068G0156, Duzib068G0592, Duzib068G0652, Duzib068G0669, Duzib068G1049, Duzib068G1122, Duzib068G1331,
Duzib084G0016, Duzib084G0034, Duzib084G0446, Duzib084G0483, Duzib084G0549, Duzib084G0899, Duzib084G1167, Duzib084G1175, Duzib093G0345, Duzib093G0672, Duzib093G0728, Duzib093G0854, Duzib093G0912, Duzib093G1040, Duzib093G1086, Duzib093G1310, Duzib093G2090, Duzib093G2103, Duzib106G0076, Duzib106G0171, Duzib106G0822, Duzib106G1536, Duzib106G1628, Duzib109G0001, Duzib109G0002,
Duzib114G0513, Duzib114G0627, Duzib114G0771, Duzib116G0008, Duzib116G0051, Duzib116G0078, Duzib116G0136, Duzib116G0279, Duzib116G0348, Duzib116G0353, Duzib116G0435, Duzib116G0552, Duzib116G0570, Duzib116G0647, Duzib116G0722, Duzib128G0017, Duzib128G0356, Duzib128G0463, Duzib128G0603, Duzib128G0869, Duzib128G1683, Duzib132G0053, Duzib132G0306, Duzib132G0309, Duzib132G0337,
Duzib132G0369, Duzib132G0463, Duzib132G0635, Duzib132G0715, Duzib132G0963, Duzib132G1007, Duzib132G1037, Duzib133G0092, Duzib133G0417, Duzib133G0484, Duzib133G0939, Duzib138G0285, Duzib138G0384, Duzib138G0496, Duzib138G0498, Duzib138G0511, Duzib138G0607, Duzib138G0670, Duzib138G0778, Duzib138G0873, Duzib138G0877, Duzib138G0948, Duzib138G0964, Duzib138G1347, Duzib138G1447,
Duzib138G1505, Duzib138G1517, Duzib138G1768, Duzib138G1813, Duzib138G1834, Duzib147G0045, Duzib147G0206, Duzib147G0342, Duzib147G0345, Duzib147G0517, Duzib147G0664, Duzib147G0714, Duzib147G0894, Duzib147G1058, Duzib147G1196, Duzib147G1343, Duzib150G0496, Duzib150G0716, Duzib150G0771, Duzib150G0817, Duzib150G0909, Duzib150G1140, Duzib151G0025, Duzib151G0354, Duzib151G0391,
Duzib151G0410, Duzib151G0440, Duzib151G0486, Duzib151G0725, Duzib151G0798, Duzib151G0975, Duzib151G1158, Duzib160G0062, Duzib160G0425, Duzib160G0756, Duzib160G0758, Duzib168G0012, Duzib168G0146, Duzib168G0259, Duzib168G0418, Duzib168G0780, Duzib168G0869, Duzib168G0884, Duzib168G1244, Duzib168G1777, Duzib168G2106, Duzib168G2321, Duzib170G0225, Duzib170G0334, Duzib170G0654,
Duzib170G0931, Duzib177G0070, Duzib177G0137, Duzib177G0302, Duzib177G0388, Duzib177G0542, Duzib177G0579, Duzib177G0644, Duzib177G0849, Duzib187G0009, Duzib187G0145, Duzib187G0147, Duzib187G0218, Duzib187G0281, Duzib187G0356, Duzib187G0389, Duzib187G0465, Duzib187G0488, Duzib187G0637, Duzib187G0762, Duzib187G0871, Duzib187G1046, Duzib187G1080, Duzib187G1212, Duzib187G1316,
Duzib187G1342, Duzib187G1513, Duzib187G1645, Duzib187G1656, Duzib187G1857, Duzib192G0084, Duzib192G0219, Duzib192G0302, Duzib192G0395, Duzib192G0436, Duzib192G0484, Duzib192G0789, Duzib205G0245, Duzib205G0427, Duzib205G0482, Duzib205G0672, Duzib205G0926, Duzib205G1047, Duzib205G1076, Duzib205G1200, Duzib205G1389, Duzib211G0117, Duzib211G0147, Duzib211G0182, Duzib211G0226,
Duzib211G0498, Duzib211G0506, Duzib211G0580, Duzib211G0631, Duzib212G0122, Duzib212G0345, Duzib212G0446, Duzib212G0565, Duzib212G0603, Duzib212G0760, Duzib212G0815, Duzib212G0870, Duzib213G0426, Duzib213G0437, Duzib213G0473, Duzib213G0508, Duzib213G0677, Duzib213G0687, Duzib213G0697, Duzib213G0742, Duzib213G0811, Duzib213G1023, Duzib235G0027, Duzib235G0068, Duzib235G0137,
Duzib235G0363, Duzib235G0544, Duzib235G0547, Duzib235G0719, Duzib235G0981, Duzib235G1176, Duzib235G1226, Duzib235G1394, Duzib235G1403, Duzib239G0003, Duzib248G0221, Duzib248G0243, Duzib248G0329, Duzib248G0348, Duzib248G0509, Duzib248G0551, Duzib248G0617, Duzib248G0626, Duzib248G0643, Duzib248G0754, Duzib248G0812, Duzib248G0881, Duzib248G0997, Duzib248G1058, Duzib248G1062,
Duzib248G1303, Duzib248G1502, Duzib248G1522, Duzib248G1686, Duzib251G0044, Duzib251G0216, Duzib251G0250, Duzib251G0285, Duzib251G0373, Duzib251G0462, Duzib251G0541, Duzib251G0657, Duzib251G0792, Duzib264G0168, Duzib264G0169, Duzib264G0209, Duzib264G0366, Duzib264G0392, Duzib264G0396, Duzib264G0445, Duzib264G0496, Duzib264G0507, Duzib264G0703, Duzib264G0822, Duzib264G1041,
Duzib268G0065, Duzib268G0212, Duzib268G0459, Duzib268G0707, Duzib268G0802, Duzib268G0968, Duzib268G0984, Duzib268G1018, Duzib268G1278, Duzib268G1432, Duzib268G1637, Duzib268G1717, Duzib268G1841, Duzib276G0002

Phytohormone action > auxin (153):
Duzib041G0347, Duzib041G0376, Duzib041G0483, Duzib052G0146, Duzib052G0303, Duzib052G0362, Duzib052G0970, Duzib052G1060, Duzib052G1254, Duzib068G0266, Duzib084G1080, Duzib093G1255, Duzib093G1378, Duzib106G0543, Duzib106G0713, Duzib106G0790, Duzib106G0949, Duzib106G1294, Duzib106G1416, Duzib106G1479, Duzib114G0213, Duzib114G1001, Duzib116G0250, Duzib116G0843, Duzib128G0014,
Duzib128G0076, Duzib128G0255, Duzib128G0915, Duzib128G1142, Duzib128G1615, Duzib128G1623, Duzib128G1815, Duzib132G0480, Duzib132G0820, Duzib133G0098, Duzib133G0169, Duzib133G0280, Duzib133G0695, Duzib133G0819, Duzib133G1101, Duzib133G1370, Duzib133G1384, Duzib138G0122, Duzib138G0180, Duzib138G0403, Duzib138G0596, Duzib138G1112, Duzib138G1234, Duzib138G1727, Duzib138G1854,
Duzib147G0145, Duzib147G0796, Duzib147G1256, Duzib147G1531, Duzib147G1559, Duzib150G0067, Duzib150G0086, Duzib150G0106, Duzib150G1041, Duzib150G1082, Duzib150G1187, Duzib150G1438, Duzib150G1605, Duzib151G0130, Duzib151G0176, Duzib151G0320, Duzib151G0522, Duzib151G0596, Duzib151G0734, Duzib151G1138, Duzib160G0369, Duzib160G0527, Duzib160G0632, Duzib160G0730, Duzib160G0773,
Duzib160G0807, Duzib160G0868, Duzib168G0070, Duzib168G0095, Duzib168G0601, Duzib168G0608, Duzib168G1346, Duzib168G1503, Duzib168G1511, Duzib168G1653, Duzib168G1674, Duzib168G1717, Duzib168G1800, Duzib168G2008, Duzib168G2264, Duzib168G2276, Duzib170G0129, Duzib170G0775, Duzib170G0975, Duzib170G1130, Duzib177G0013, Duzib177G0038, Duzib177G0119, Duzib177G0133, Duzib177G0346,
Duzib177G0398, Duzib177G0593, Duzib177G0727, Duzib177G0742, Duzib177G0831, Duzib177G0971, Duzib177G1171, Duzib187G0052, Duzib187G0144, Duzib187G0250, Duzib187G0358, Duzib187G0598, Duzib187G0934, Duzib187G1017, Duzib187G1383, Duzib187G2010, Duzib192G0325, Duzib192G0610, Duzib205G0519, Duzib205G0900, Duzib211G0130, Duzib211G0197, Duzib211G0421, Duzib211G0492, Duzib211G0513,
Duzib212G0168, Duzib212G0673, Duzib212G0836, Duzib212G0892, Duzib213G0825, Duzib213G0930, Duzib235G0082, Duzib235G0219, Duzib235G0284, Duzib235G0441, Duzib235G0487, Duzib235G0739, Duzib248G0423, Duzib248G0686, Duzib248G0973, Duzib248G1003, Duzib251G0413, Duzib264G0420, Duzib264G0469, Duzib264G0841, Duzib264G0899, Duzib264G0968, Duzib264G1244, Duzib268G0511, Duzib268G0530,
Duzib268G0975, Duzib268G1045, Duzib268G1422

Phytohormone action > brassinosteroid (69):
- Duzib116G0287
- Duzib211G0271
- Duzib093G0589
- Duzib187G1120
- Duzib187G1799
- Duzib138G0450
- Duzib213G0319
- Duzib168G0341
- Duzib251G0075
- Duzib132G0020
- Duzib084G0082
- Duzib187G1077
- Duzib264G0801
- Duzib150G1671
- Duzib133G1396
- Duzib213G0310
- Duzib211G0036
- Duzib248G0004
- Duzib116G0149
- Duzib205G0042
- Duzib068G0129
- Duzib147G0697
- Duzib168G1901
- Duzib264G0551
- Duzib251G0244
- Duzib168G1220
- Duzib133G0045
- Duzib128G0268
- Duzib150G1076
- Duzib170G0068
- Duzib138G0461
- Duzib132G0540
- Duzib192G1014
- Duzib170G0244
- Duzib177G1196
- Duzib147G1039
- Duzib192G0530
- Duzib168G0043
- Duzib128G1736
- Duzib041G0178
- Duzib235G0593
- Duzib248G0224
- Duzib187G1148
- Duzib147G1584
- Duzib160G0451
- Duzib147G0303
- Duzib160G0333
- Duzib093G1787
- Duzib187G0291
- Duzib132G0313
- Duzib128G1357
- Duzib106G0071
- Duzib132G1213
- Duzib268G0943
- Duzib264G1280
- Duzib211G0025
- Duzib147G0421
- Duzib268G1864
- Duzib052G0189
- Duzib138G0820
- Duzib041G0451
- Duzib147G1056
- Duzib192G0799
- Duzib114G0315
- Duzib264G0576
- Duzib235G0171
- Duzib093G2248
- Duzib235G1145
- Duzib116G0549

Phytohormone action > cytokinin (99):
Duzib114G0253, Duzib150G0649, Duzib093G0895, Duzib251G0778, Duzib093G0862, Duzib093G1459, Duzib205G0057, Duzib106G0614, Duzib177G0416, Duzib116G0762, Duzib187G1639, Duzib168G1845, Duzib041G0159, Duzib248G0709, Duzib170G0821, Duzib235G0680, Duzib251G0540, Duzib041G0493, Duzib248G1570, Duzib128G0366, Duzib168G1980, Duzib251G0585, Duzib052G1018, Duzib192G0371, Duzib138G1898,
Duzib106G0475, Duzib150G1534, Duzib041G0265, Duzib068G1279, Duzib138G1724, Duzib168G1062, Duzib187G0692, Duzib192G0123, Duzib251G0681, Duzib248G0484, Duzib187G1489, Duzib248G1177, Duzib114G0639, Duzib150G1648, Duzib128G1508, Duzib132G0133, Duzib128G1409, Duzib128G1283, Duzib116G0513, Duzib106G0142, Duzib170G0963, Duzib168G1163, Duzib116G0769, Duzib151G0102, Duzib205G1136,
Duzib114G0785, Duzib093G1159, Duzib248G0389, Duzib268G0072, Duzib150G1446, Duzib268G1551, Duzib084G0854, Duzib133G0898, Duzib170G0777, Duzib211G0635, Duzib133G1252, Duzib212G0212, Duzib128G0312, Duzib211G0239, Duzib168G0759, Duzib093G1160, Duzib251G0258, Duzib093G1406, Duzib128G1175, Duzib151G0330, Duzib128G2008, Duzib150G0084, Duzib168G0687, Duzib160G0067, Duzib187G0513,
Duzib093G1234, Duzib177G0355, Duzib168G1337, Duzib093G1522, Duzib212G0159, Duzib128G0364, Duzib268G0379, Duzib093G2034, Duzib093G0372, Duzib150G1502, Duzib168G0933, Duzib168G1486, Duzib068G1218, Duzib268G0709, Duzib138G0051, Duzib068G0544, Duzib093G0953, Duzib168G1749, Duzib052G1099, Duzib205G1753, Duzib268G0906, Duzib187G1275, Duzib133G0725, Duzib235G0208

Phytohormone action > ethylene (66):
- Duzib264G1287
- Duzib168G0984
- Duzib170G0752
- Duzib128G1827
- Duzib187G0394
- Duzib114G0480
- Duzib213G0205
- Duzib268G0841
- Duzib106G1586
- Duzib093G0844
- Duzib168G0705
- Duzib187G0172
- Duzib187G0939
- Duzib187G0706
- Duzib151G0509
- Duzib168G2295
- Duzib147G1190
- Duzib116G0819
- Duzib170G1134
- Duzib041G0586
- Duzib168G1232
- Duzib187G0665
- Duzib168G0845
- Duzib150G1574
- Duzib133G1002
- Duzib168G1457
- Duzib093G0135
- Duzib187G0341
- Duzib133G0274
- Duzib212G0183
- Duzib205G1791
- Duzib052G0543
- Duzib187G2006
- Duzib150G0907
- Duzib138G1468
- Duzib150G0618
- Duzib168G2206
- Duzib150G1552
- Duzib041G0136
- Duzib116G0015
- Duzib093G0974
- Duzib084G1380
- Duzib138G0706
- Duzib211G0359
- Duzib138G1057
- Duzib106G0077
- Duzib168G0956
- Duzib150G1046
- Duzib170G0288
- Duzib168G0621
- Duzib133G0591
- Duzib147G0728
- Duzib147G0602
- Duzib093G0415
- Duzib150G1546
- Duzib106G0011
- Duzib128G1352
- Duzib133G0459
- Duzib211G0028
- Duzib211G0593
- Duzib133G1243
- Duzib187G0180
- Duzib150G0638
- Duzib160G0662
- Duzib235G1309
- Duzib128G0860

Phytohormone action > gibberellin (74):
Duzib041G0027, Duzib068G0597, Duzib068G0622, Duzib084G0214, Duzib093G0466, Duzib093G0526, Duzib093G1025, Duzib093G1937, Duzib106G0286, Duzib106G0383, Duzib106G0664, Duzib106G1769, Duzib114G0035, Duzib114G0293, Duzib114G0463, Duzib114G0544, Duzib114G0610, Duzib114G0769, Duzib116G0411, Duzib128G0094, Duzib128G0512, Duzib128G1673, Duzib133G0085, Duzib133G0212, Duzib133G0476,
Duzib133G0684, Duzib133G0730, Duzib133G1205, Duzib138G0188, Duzib138G0696, Duzib138G0769, Duzib138G1002, Duzib138G1316, Duzib138G1593, Duzib150G0474, Duzib150G0773, Duzib151G0830, Duzib160G0213, Duzib168G0518, Duzib168G0766, Duzib170G0166, Duzib170G0380, Duzib170G0738, Duzib177G1192, Duzib187G0070, Duzib187G0371, Duzib187G0376, Duzib187G0594, Duzib187G1422, Duzib187G1495,
Duzib192G0310, Duzib192G0519, Duzib205G0812, Duzib205G1568, Duzib205G1870, Duzib211G0315, Duzib211G0501, Duzib211G0543, Duzib212G0097, Duzib213G0452, Duzib235G0352, Duzib235G0493, Duzib248G0040, Duzib251G0223, Duzib251G0574, Duzib251G0789, Duzib264G0145, Duzib264G0590, Duzib268G0112, Duzib268G0153, Duzib268G0155, Duzib268G0318, Duzib268G1299, Duzib268G1815

Phytohormone action > jasmonic acid (41):
- Duzib041G0193
- Duzib041G0214
- Duzib068G1125
- Duzib084G0763
- Duzib084G1186
- Duzib093G0269
- Duzib093G2088
- Duzib093G2150
- Duzib106G0489
- Duzib114G0470
- Duzib116G0952
- Duzib132G0846
- Duzib133G0204
- Duzib133G0362
- Duzib133G0585
- Duzib133G1289
- Duzib133G1317
- Duzib138G1051
- Duzib138G1601
- Duzib138G1725
- Duzib147G0232
- Duzib150G1170
- Duzib168G0256
- Duzib168G1149
- Duzib168G1723
- Duzib168G2328
- Duzib170G0213
- Duzib170G0853
- Duzib192G0491
- Duzib192G0847
- Duzib205G0096
- Duzib205G1676
- Duzib235G1046
- Duzib235G1130
- Duzib235G1204
- Duzib251G0648
- Duzib251G0671
- Duzib264G0731
- Duzib268G0360
- Duzib268G0546
- Duzib268G0613

Phytohormone action > salicylic acid (15):
Duzib052G0098 Duzib068G0547 Duzib084G0749 Duzib084G1239 Duzib132G0045 Duzib133G0938 Duzib147G0946 Duzib151G0927 Duzib160G0578 Duzib168G2042 Duzib192G0867 Duzib205G1707 Duzib212G0008 Duzib248G0876 Duzib268G1669

Phytohormone action > strigolactone (27):
Duzib041G0731, Duzib093G0567, Duzib093G2052, Duzib106G0225, Duzib106G0525, Duzib106G1481, Duzib114G0392, Duzib114G0810, Duzib116G0438, Duzib128G0275, Duzib128G0420, Duzib138G0106, Duzib138G0824, Duzib150G0718, Duzib150G0927, Duzib150G1101, Duzib150G1272, Duzib151G1137, Duzib168G0183, Duzib168G0901, Duzib168G1018, Duzib168G1374, Duzib168G1721, Duzib168G2367, Duzib205G0814,
Duzib235G0786, Duzib264G1063

Identifier: 11
Child terms with annotated genes: Phytohormone action > abscisic acid (86); Phytohormone action > signalling peptides (289); Phytohormone action > auxin (153); Phytohormone action > brassinosteroid (69); Phytohormone action > cytokinin (99); Phytohormone action > ethylene (66); Phytohormone action > gibberellin (74); Phytohormone action > jasmonic acid (41); Phytohormone action > salicylic acid (15); Phytohormone action > strigolactone (27)
